Tyrosine, Tryptophan, and Phenylalanine Metabolism in Thermus arciformis CGMCC 1 6992
Subsystem of EMBL GEMs Thermus arciformis CGMCC 1 6992, a genome-scale metabolic model of Thermus arciformis CGMCC 1 6992. It holds 21 reactions and 23 genes.
The model file names no subsystems; reactions are grouped by the subsystem or pathway that their identifiers have in BiGG, VMH, KEGG or MetaCyc, so a group may be only a fragment of its pathway.

1. 3-deoxy-D-arabino-heptulosonate 7-phosphate synthetase, EC 2.5.1.54
   D-Erythrose 4-phosphate + H2O + Phosphoenolpyruvate → 2-Dehydro-3-deoxy-D-arabino-heptonate 7-phosphate + Phosphate  (cytosol)
   Genes: WP_093005796.1 or WP_093006570.1

2. 3-dehydroquinate synthase, EC 4.2.3.4
   2-Dehydro-3-deoxy-D-arabino-heptonate 7-phosphate → 3-Dehydroquinate + Phosphate  (cytosol)
   Genes: WP_093004938.1

3. 3-dehydroquinate dehydratase, irreversible, EC 4.2.1.10
   3-Dehydroquinate → 3-Dehydroshikimate + H2O  (cytosol)
   Genes: WP_093006453.1

4. Shikimate dehydrogenase, EC 1.1.1.282
   3-Dehydroshikimate + H+ + Nicotinamide adenine dinucleotide phosphate - reduced ⇌ Nicotinamide adenine dinucleotide phosphate + Shikimate  (cytosol)
   Genes: WP_093006249.1

5. Shikimate kinase, EC 2.7.1.71
   ATP + Shikimate → ADP + H+ + Shikimate 5-phosphate  (cytosol)
   Genes: WP_093004940.1

6. 3-phosphoshikimate 1-carboxyvinyltransferase, EC 2.5.1.19
   Phosphoenolpyruvate + Shikimate 5-phosphate ⇌ 5-O-(1-Carboxyvinyl)-3-phosphoshikimate + Phosphate  (cytosol)
   Genes: WP_093008269.1

7. Chorismate synthase, EC 4.2.3.5
   5-O-(1-Carboxyvinyl)-3-phosphoshikimate → Chorismate + Phosphate  (cytosol)
   Genes: WP_093004990.1

8. Anthranilate synthase, EC 4.1.3.27
   Chorismate + L-Glutamine → Anthranilate + L-Glutamate + H+ + Pyruvate  (cytosol)
   Genes: WP_093007566.1 or WP_093007570.1 or WP_093007726.1 or (WP_093007566.1 and WP_093007568.1)

9. Anthranilate phosphoribosyltransferase, EC 2.4.2.18
   Anthranilate + 5-Phospho-alpha-D-ribose 1-diphosphate → Diphosphate + N-(5-Phospho-D-ribosyl)anthranilate  (cytosol)
   Genes: WP_093007566.1 or WP_093007570.1

10. Phosphoribosylanthranilate isomerase (irreversible), EC 5.3.1.24
   N-(5-Phospho-D-ribosyl)anthranilate → 1-(2-Carboxyphenylamino)-1-deoxy-D-ribulose 5-phosphate  (cytosol)
   Genes: WP_093004788.1

11. Indole-3-glycerol-phosphate synthase, EC 4.1.1.48
   1-(2-Carboxyphenylamino)-1-deoxy-D-ribulose 5-phosphate + H+ → C'-(3-Indolyl)-glycerol 3-phosphate + CO2 + H2O  (cytosol)
   Genes: WP_093008218.1

12. Tryptophan synthase (indoleglycerol phosphate), EC 4.2.1.20
   C'-(3-Indolyl)-glycerol 3-phosphate + L-Serine → Glyceraldehyde 3-phosphate + H2O + L-Tryptophan  (cytosol)
   Genes: WP_093005262.1 and WP_093005264.1

13. Tryptophan synthase (indoleglycerol phosphate), EC 4.2.1.20
   C'-(3-Indolyl)-glycerol 3-phosphate → Glyceraldehyde 3-phosphate + Indole  (cytosol)
   Genes: WP_093005264.1 or (WP_093005262.1 and WP_093005264.1)

14. Tryptophan synthase (indole), EC 4.2.1.20
   Indole + L-Serine → H2O + L-Tryptophan  (cytosol)
   Genes: WP_093005262.1 or (WP_093005262.1 and WP_093005264.1)

15. Phenylalanine transaminase, EC 2.6.1.9
   2-Oxoglutarate + L-Phenylalanine ⇌ L-Glutamate + Phenylpyruvate  (cytosol)
   Genes: WP_093005700.1 or WP_093006060.1 or WP_093008100.1 or WP_093008175.1

16. Tyrosine transaminase, EC 2.6.1.1, 2.6.1.5, 2.6.1.57
   2-Oxoglutarate + L-Tyrosine ⇌ 3-(4-Hydroxyphenyl)pyruvate + L-Glutamate  (cytosol)
   Genes: WP_093005700.1 or WP_093006060.1 or WP_093008100.1

17. Indolepyruvate ferredoxin oxidoreductase (hydroxyphenylpyvurate)
   3-(4-Hydroxyphenyl)pyruvate + Coenzyme A + Ferredoxin (oxidized form 4:2) ⇌ CO2 + H+ + 4 Hydroxyphenylacetyl CoA C29H42N7O18P3S + Ferredoxin (reduced form 4:2)  (cytosol)

18. Indolepyruvate ferredoxin oxidoreductase
   Coenzyme A + Indolepyruvate + Ferredoxin (oxidized form 4:2) ⇌ CO2 + H+ + Ferredoxin (reduced form 4:2) + S-2-(indol-3-yl)acetyl-CoA  (cytosol)

19. Chorismate mutase, EC 5.4.99.5
   Chorismate → Prephenate  (cytosol)
   Genes: WP_093006072.1 or WP_093006570.1

20. Prephenate dehydrogenase, EC 1.3.1.12
   Nicotinamide adenine dinucleotide + Prephenate → 3-(4-Hydroxyphenyl)pyruvate + CO2 + Nicotinamide adenine dinucleotide - reduced  (cytosol)
   Genes: WP_093005794.1

21. Prephenate dehydratase, EC 4.2.1.91
   H+ + Prephenate → CO2 + H2O + Phenylpyruvate  (cytosol)
   Genes: WP_093008417.1